Organism: Paecilomyces variotii No. 5. Proteins placed by automatic annotation (unreviewed entries).

Sub-pathway: precorrin-2 from uroporphyrinogen III
Step 1 of 1: uroporphyrinogen-III C-methyltransferase (EC 2.1.1.107); precorrin-2 dehydrogenase (EC 1.3.1.76). Genes: PVAR5_5577 (V5I257)
  uroporphyrinogen III + 2 S-adenosyl-L-methionine = precorrin-2 + 2 S-adenosyl-L-homocysteine + H(+) [RHEA:32459]
  precorrin-2 + NAD(+) = sirohydrochlorin + NADH + 2 H(+) [RHEA:15613]

Sub-pathway: sirohydrochlorin from precorrin-2
Step 1 of 1: precorrin-2 dehydrogenase (EC 1.3.1.76). Genes: PVAR5_3128 (V5G0X4)
  precorrin-2 + NAD(+) = sirohydrochlorin + NADH + 2 H(+) [RHEA:15613]

Pathway: siroheme biosynthesis (porphyrin-containing compound metabolism) in Paecilomyces variotii No. 5.
